Target: hsa-let-7b-5p
Organism: Homo sapiens
Evidence: text mining, prediction, high-throughput screens or automatic expansion of pathway diagrams; not curated as such by hand
Identifier: MIMAT0000063

Text-mined or predicted regulation:
1. Transcription factors without a cited paper, each regulates transcription of hsa-let-7b-5p: NR3C1 [ENCODE]